L-cysteine biosynthesis in Tenderia electrophaga (SeqCode)

Class: Amino-acid biosynthesis. Proteins placed by automatic annotation (unreviewed entries).

Sub-pathway: L-cysteine from L-serine
Step 2 of 2: cysteine synthase (EC 2.5.1.47). Genes: Tel_02025 (A0A0S2TA78), Tel_08680 (A0A0S2TDL1)
  O-acetyl-L-serine + hydrogen sulfide = L-cysteine + acetate [RHEA:14829]
